Aarskog syndrome
Mus musculus, Rat Genome Database disease ontology annotations

A syndrome characterized by facial, limbs and genital anomalies, and a disproportionate acromelic short stature.

Identifier: DOID:0111824
Synonyms: Aarskog disease; Aarskog-Scott syndrome; AAS; Facio-Digito-Genital Dysplasia; faciodigitogenital syndrome; faciogenital dysplasia
Parent terms: is a congenital heart disease; is a syndrome; is a Congenital Hand Deformities; is a Dwarfism
Child terms with annotated genes: X-linked Aarskog syndrome (1)
Evidence codes: ISO sequence orthology

Genes annotated directly (1):
- Fgd1 (FYVE, RhoGEF and PH domain containing 1): ISO from CTD PMID:10930571; ISO from ClinVar PMID:10930571
